A KEGG organism pathway
Organism: Pseudoliparis swirei (Mariana hadal snailfish) (Eukaryotes > Animals > Fishes > other Teleostei)
Projected from a reference pathway through KEGG orthologs, so not all of it need apply to this organism.

## Reaction sequence 1
Step 1: Cholesterol => 20alpha-Hydroxycholesterol. Cholesterol + Oxygen + 2 H+ + 2 Reduced adrenal ferredoxin <=> 20alpha-Hydroxycholesterol + H2O + 2 Oxidized adrenal ferredoxin (R01454, EC 1.14.15.6). Catalysed by cholesterol monooxygenase (side-chain-cleaving): 130195235.
Step 2: 20alpha-Hydroxycholesterol => 20alpha,22beta-Dihydroxycholesterol. 20alpha-Hydroxycholesterol + Oxygen + 2 Reduced adrenal ferredoxin + 2 H+ <=> 20alpha,22beta-Dihydroxycholesterol + H2O + 2 Oxidized adrenal ferredoxin (R04854, EC 1.14.15.6). Catalysed by cholesterol monooxygenase (side-chain-cleaving): 130195235.
Step 3: From the substrate of step 1: Cholesterol => 22(R)-Hydroxycholesterol. Cholesterol + Oxygen + 2 Reduced adrenal ferredoxin + 2 H+ <=> 22(R)-Hydroxycholesterol + H2O + 2 Oxidized adrenal ferredoxin (R02723, EC 1.14.15.6). Catalysed by cholesterol monooxygenase (side-chain-cleaving): 130195235.
Step 4: 22(R)-Hydroxycholesterol => 20alpha,22beta-Dihydroxycholesterol. 22(R)-Hydroxycholesterol + Oxygen + 2 Reduced adrenal ferredoxin + 2 H+ <=> 20alpha,22beta-Dihydroxycholesterol + H2O + 2 Oxidized adrenal ferredoxin (R04855, EC 1.14.15.6). Catalysed by cholesterol monooxygenase (side-chain-cleaving): 130195235.
Step 5: 20alpha,22beta-Dihydroxycholesterol => Pregnenolone. 20alpha,22beta-Dihydroxycholesterol + Oxygen + 2 Reduced adrenal ferredoxin + 2 H+ <=> 4-Methylpentanal + Pregnenolone + 2 H2O + 2 Oxidized adrenal ferredoxin (R03933, EC 1.14.15.6). Catalysed by cholesterol monooxygenase (side-chain-cleaving): 130195235.
Step 6: Pregnenolone <=> Progesterone. Pregnenolone + NAD+ <=> Progesterone + NADH + H+ (R02216, EC 1.1.1.145, 5.3.3.1). Catalysed by 3beta-hydroxy-Delta5-steroid dehydrogenase / steroid Delta-isomerase: hsd3b1 (130204482).

## Reaction sequence 2
Step 1: Pregnenolone => 17alpha-Hydroxypregnenolone. Pregnenolone + [Reduced NADPH---hemoprotein reductase] + Oxygen <=> 17alpha-Hydroxypregnenolone + [Oxidized NADPH---hemoprotein reductase] + H2O (R03783, EC 1.14.14.19). Catalysed by steroid 17alpha-monooxygenase / 17alpha-hydroxyprogesterone deacetylase: cyp17a1 (130207004), 130212104.
Step 2: 17alpha-Hydroxypregnenolone => Dehydroepiandrosterone. 17alpha-Hydroxypregnenolone + [Reduced NADPH---hemoprotein reductase] + Oxygen <=> Dehydroepiandrosterone + Acetate + [Oxidized NADPH---hemoprotein reductase] + H2O (R08517, EC 1.14.14.32). Catalysed by steroid 17alpha-monooxygenase / 17alpha-hydroxyprogesterone deacetylase: cyp17a1, 130212104.
Step 3: Dehydroepiandrosterone => Androstenedione. Dehydroepiandrosterone + NAD+ <=> Androstenedione + NADH + H+ (R01837, EC 1.1.1.145, 5.3.3.1). Catalysed by 3beta-hydroxy-Delta5-steroid dehydrogenase / steroid Delta-isomerase: hsd3b1.
Step 4: Androstenedione => 19-Hydroxyandrost-4-ene-3,17-dione. Androstenedione + [Reduced NADPH---hemoprotein reductase] + Oxygen <=> 19-Hydroxyandrost-4-ene-3,17-dione + [Oxidized NADPH---hemoprotein reductase] + H2O (R01840, EC 1.14.14.14). Catalysed by aromatase: 130194975.
Step 5: 19-Hydroxyandrost-4-ene-3,17-dione => 19-Oxoandrost-4-ene-3,17-dione. 19-Hydroxyandrost-4-ene-3,17-dione + [Reduced NADPH---hemoprotein reductase] + Oxygen <=> 19-Oxoandrost-4-ene-3,17-dione + [Oxidized NADPH---hemoprotein reductase] + 2 H2O (R04759, EC 1.14.14.14). Catalysed by aromatase: 130194975.
Step 6: 19-Oxoandrost-4-ene-3,17-dione => Estrone. 19-Oxoandrost-4-ene-3,17-dione + Oxygen + [Reduced NADPH---hemoprotein reductase] <=> Estrone + Formate + [Oxidized NADPH---hemoprotein reductase] + H2O (R02351, EC 1.14.14.14). Catalysed by aromatase: 130194975.

## Reaction sequence 3
Step 1: Pregnenolone => 17alpha-Hydroxypregnenolone. Reaction R03783 (cyp17a1, 130212104), as in step 1 of reaction sequence 2.
Step 2: 17alpha-Hydroxypregnenolone => Dehydroepiandrosterone. Reaction R08517 (cyp17a1, 130212104), as in step 2 of reaction sequence 2.
Step 3: Dehydroepiandrosterone => Androstenedione. Reaction R01837 (hsd3b1), as in step 3 of reaction sequence 2.
Step 4: Androstenedione <=> Testosterone. Testosterone + NAD+ <=> Androstenedione + NADH + H+ (R01836, EC 1.1.1.239). Catalysed by 17beta-estradiol 17-dehydrogenase / 3alpha(17beta)-hydroxysteroid dehydrogenase (NAD+) / 3-oxoacyl-[acyl-carrier protein] reductase alpha subunit: hsd17b8 (130193665). Alternatively: Testosterone + NADP+ <=> Androstenedione + NADPH + H+ (R01838, EC 1.1.1.64). Catalysed by testosterone 17beta-dehydrogenase (NADP+): hsd17b3 (130196440).
Step 5: Testosterone => Dihydrotestosterone. Dihydrotestosterone + NADP+ <=> Testosterone + NADPH + H+ (R02497, EC 1.3.1.22). Catalysed by 3-oxo-5-alpha-steroid 4-dehydrogenase 1: srd5a1 (130192077); 3-oxo-5-alpha-steroid 4-dehydrogenase 2: srd5a2a (130191382), srd5a2b (130206953); 3-oxo-5-alpha-steroid 4-dehydrogenase 3 / polyprenol reductase: srd5a3 (130193999).

## Reaction sequence 4
Step 1: Progesterone => 17alpha-Hydroxyprogesterone. Progesterone + [Reduced NADPH---hemoprotein reductase] + Oxygen <=> 17alpha-Hydroxyprogesterone + [Oxidized NADPH---hemoprotein reductase] + H2O (R02211, EC 1.14.14.19). Catalysed by steroid 17alpha-monooxygenase / 17alpha-hydroxyprogesterone deacetylase: cyp17a1, 130212104.
Step 2: 17alpha-Hydroxyprogesterone => 11-Deoxycortisol. 17alpha-Hydroxyprogesterone + [Reduced NADPH---hemoprotein reductase] + Oxygen <=> 11-Deoxycortisol + [Oxidized NADPH---hemoprotein reductase] + H2O (R03326, EC 1.14.14.16). Catalysed by steroid 21-monooxygenase: cyp21a2 (130213154).
Step 3: 11-Deoxycortisol => Cortisol. 11-Deoxycortisol + 2 Reduced ferredoxin + Oxygen + 2 H+ <=> Cortisol + 2 Oxidized ferredoxin + H2O (R02843, EC 1.14.15.4). Catalysed by steroid 11beta-monooxygenase: 130213196.
Step 4: Cortisol => Cortisone. Cortisol + NAD+ <=> Cortisone + NADH + H+ (R02834, EC 1.1.1.-). Catalysed by corticosteroid 11-beta-dehydrogenase isozyme 2: hsd11b2 (130193256). Alternatively: Cortisol + NADP+ <=> Cortisone + NADPH + H+ (R02836, EC 1.1.1.146). Catalysed by corticosteroid 11-beta-dehydrogenase isozyme 1: hsd11b1la (130194167).

## Reaction sequence 5 (genes listed for only part of it)
Step 1: Pregnenolone => 17alpha-Hydroxypregnenolone. Reaction R03783 (cyp17a1, 130212104), as in step 1 of reaction sequence 2.
Step 2: 17alpha-Hydroxypregnenolone <=> 17alpha-Hydroxyprogesterone. 17alpha-Hydroxypregnenolone + NAD+ <=> 17alpha-Hydroxyprogesterone + NADH + H+ (R03327, EC 1.1.1.145, 5.3.3.1). Catalysed by 3beta-hydroxy-Delta5-steroid dehydrogenase / steroid Delta-isomerase: hsd3b1.
Step 3: 17alpha-Hydroxyprogesterone => 5alpha-Pregnan-17alpha-ol-3,20-dione. 5alpha-Pregnan-17alpha-ol-3,20-dione + NADP+ <=> 17alpha-Hydroxyprogesterone + NADPH + H+ (R13215, EC 1.3.1.22). Catalysed by 3-oxo-5-alpha-steroid 4-dehydrogenase 1: srd5a1.
Step 4: 5alpha-Pregnan-17alpha-ol-3,20-dione => 5alpha-Pregnane-3alpha,17alpha-diol-20-one. Reaction R13216 or R13217. No gene is listed for this step.
Step 5: 5alpha-Pregnane-3alpha,17alpha-diol-20-one => Androsterone. 5alpha-Pregnane-3alpha,17alpha-diol-20-one + [Reduced NADPH---hemoprotein reductase] + Oxygen <=> Androsterone + Acetate + [Oxidized NADPH---hemoprotein reductase] + H2O (R13218, EC 1.14.14.32). Catalysed by steroid 17alpha-monooxygenase / 17alpha-hydroxyprogesterone deacetylase: cyp17a1, 130212104.
Step 6: Androsterone => Androstan-3alpha,17beta-diol. Androsterone + NADPH + H+ <=> Androstan-3alpha,17beta-diol + NADP+ (R13219, EC 1.1.1.64). Catalysed by testosterone 17beta-dehydrogenase (NADP+): hsd17b3.
Step 7: Androstan-3alpha,17beta-diol => Dihydrotestosterone. Reaction R04330 or R08963. No gene is listed for this step.

## Reaction sequence 6 (genes listed for only part of it)
Step 1: Progesterone => 11-Deoxycorticosterone. Progesterone + [Reduced NADPH---hemoprotein reductase] + Oxygen <=> 11-Deoxycorticosterone + [Oxidized NADPH---hemoprotein reductase] + H2O (R02213, EC 1.14.14.16). Catalysed by steroid 21-monooxygenase: cyp21a2.
Step 2: 11-Deoxycorticosterone => Corticosterone. 11-Deoxycorticosterone + 2 Reduced ferredoxin + Oxygen + 2 H+ <=> Corticosterone + 2 Oxidized ferredoxin + H2O (R03851, EC 1.14.15.4). Catalysed by steroid 11beta-monooxygenase: 130213196.
Step 3: Corticosterone => 18-Hydroxycorticosterone. Reaction R03262. No gene is listed for this step.
Step 4: 18-Hydroxycorticosterone => Aldosterone. Reaction R03263. No gene is listed for this step.

## Further reactions
- Pregnenolone => 21-Hydroxypregnenolone. Pregnenolone + [Reduced NADPH---hemoprotein reductase] + Oxygen <=> 21-Hydroxypregnenolone + [Oxidized NADPH---hemoprotein reductase] + H2O (R03784, EC 1.14.14.16). Catalysed by steroid 21-monooxygenase: cyp21a2.
- 21-Hydroxypregnenolone => 11-Deoxycorticosterone. 21-Hydroxypregnenolone + NAD+ <=> 11-Deoxycorticosterone + NADH + H+ (R04163, EC 1.1.1.145, 5.3.3.1). Catalysed by 3beta-hydroxy-Delta5-steroid dehydrogenase / steroid Delta-isomerase: hsd3b1.
- 11-Deoxycorticosterone => 5alpha-Dihydrodeoxycorticosterone. 11-Deoxycorticosterone + NADPH + H+ <=> 5alpha-Dihydrodeoxycorticosterone + NADP+ (R08954, EC 1.3.1.22). Catalysed by 3-oxo-5-alpha-steroid 4-dehydrogenase 1: srd5a1; 3-oxo-5-alpha-steroid 4-dehydrogenase 2: srd5a2a, srd5a2b; 3-oxo-5-alpha-steroid 4-dehydrogenase 3 / polyprenol reductase: srd5a3.
- Pregnenolone => 3beta-Hydroxypregn-5-en-20-one sulfate. Pregnenolone + 3'-Phosphoadenylyl sulfate <=> 3beta-Hydroxypregn-5-en-20-one sulfate + Adenosine 3',5'-bisphosphate (R08978, EC 2.8.2.2). Catalysed by alcohol sulfotransferase: sult2st3 (130212769).
- 17alpha-Hydroxypregnenolone => 17alpha,21-Dihydroxypregnenolone. 17alpha-Hydroxypregnenolone + [Reduced NADPH---hemoprotein reductase] + Oxygen <=> 17alpha,21-Dihydroxypregnenolone + [Oxidized NADPH---hemoprotein reductase] + H2O (R04675, EC 1.14.14.16). Catalysed by steroid 21-monooxygenase: cyp21a2.
- 17alpha,21-Dihydroxypregnenolone => 11-Deoxycortisol. 11-Deoxycortisol + H+ + NADH <=> 17alpha,21-Dihydroxypregnenolone + NAD+ (R04849, EC 1.1.1.145, 5.3.3.1). Catalysed by 3beta-hydroxy-Delta5-steroid dehydrogenase / steroid Delta-isomerase: hsd3b1.
- 17alpha,21-Dihydroxypregnenolone => 11beta,17alpha,21-Trihydroxypregnenolone. 17alpha,21-Dihydroxypregnenolone + 2 Reduced ferredoxin + Oxygen + 2 H+ <=> 11beta,17alpha,21-Trihydroxypregnenolone + 2 Oxidized ferredoxin + H2O (R04850, EC 1.14.15.4). Catalysed by steroid 11beta-monooxygenase: 130213196.
- 11beta,17alpha,21-Trihydroxypregnenolone => Cortisol. Cortisol + H+ + NADH <=> 11beta,17alpha,21-Trihydroxypregnenolone + NAD+ (R02840, EC 1.1.1.145, 5.3.3.1). Catalysed by 3beta-hydroxy-Delta5-steroid dehydrogenase / steroid Delta-isomerase: hsd3b1.
- Cortisol => Dihydrocortisol. Dihydrocortisol + NADP+ <=> Cortisol + NADPH + H+ (R02841, EC 1.3.1.3). Catalysed by 3-oxo-5-beta-steroid 4-dehydrogenase: 130195587, 130200820.
- 11beta-Hydroxyandrost-4-ene-3,17-dione => Adrenosterone. 11beta-Hydroxyandrost-4-ene-3,17-dione + NADP+ <=> Adrenosterone + NADPH + H+ (R04758, EC 1.1.1.146). Catalysed by corticosteroid 11-beta-dehydrogenase isozyme 1: hsd11b1la.
- 11beta-Hydroxyandrost-4-ene-3,17-dione => 11beta,17beta-Dihydroxy-4-androsten-3-one. 11beta,17beta-Dihydroxy-4-androsten-3-one + NAD+ <=> 11beta-Hydroxyandrost-4-ene-3,17-dione + NADH + H+ (R08945, EC 1.1.1.62). Catalysed by 17beta-estradiol 17-dehydrogenase: hsd17b1 (130188247); 17beta-estradiol 17-dehydrogenase / very-long-chain 3-oxoacyl-CoA reductase: hsd20b2 (130191650), 130192343, 130192345, hsd17b12a (130195864); 17beta-estradiol 17-dehydrogenase / 3alpha(17beta)-hydroxysteroid dehydrogenase (NAD+) / 3-oxoacyl-[acyl-carrier protein] reductase alpha subunit: hsd17b8; 17beta-estradiol 17-dehydrogenase / 3beta-hydroxysteroid 3-dehydrogenase: hsd17b7 (130194487), 130198049.
- 11beta-Hydroxyandrost-4-ene-3,17-dione => 11beta,17beta-Dihydroxy-4-androsten-3-one. 11beta,17beta-Dihydroxy-4-androsten-3-one + NADP+ <=> 11beta-Hydroxyandrost-4-ene-3,17-dione + NADPH + H+ (R08980, EC 1.1.1.62). Catalysed by 17beta-estradiol 17-dehydrogenase: hsd17b1; 17beta-estradiol 17-dehydrogenase / very-long-chain 3-oxoacyl-CoA reductase: hsd20b2, 130192343, 130192345, hsd17b12a; 17beta-estradiol 17-dehydrogenase / 3alpha(17beta)-hydroxysteroid dehydrogenase (NAD+) / 3-oxoacyl-[acyl-carrier protein] reductase alpha subunit: hsd17b8; 17beta-estradiol 17-dehydrogenase / 3beta-hydroxysteroid 3-dehydrogenase: hsd17b7, 130198049.
- 17alpha-Hydroxyprogesterone => 21-Deoxycortisol. 17alpha-Hydroxyprogesterone + 2 Reduced ferredoxin + Oxygen + 2 H+ <=> 21-Deoxycortisol + 2 Oxidized ferredoxin + H2O (R03329, EC 1.14.15.4). Catalysed by steroid 11beta-monooxygenase: 130213196.
- 21-Deoxycortisol => Cortisol. 21-Deoxycortisol + [Reduced NADPH---hemoprotein reductase] + Oxygen <=> Cortisol + [Oxidized NADPH---hemoprotein reductase] + H2O (R02838, EC 1.14.14.16). Catalysed by steroid 21-monooxygenase: cyp21a2.
- 21-Deoxycortisol => 11beta-Hydroxyandrost-4-ene-3,17-dione. 21-Deoxycortisol + [Reduced NADPH---hemoprotein reductase] + Oxygen <=> 11beta-Hydroxyandrost-4-ene-3,17-dione + Acetate + [Oxidized NADPH---hemoprotein reductase] + H2O (R13460, EC 1.14.14.32). Catalysed by steroid 17alpha-monooxygenase / 17alpha-hydroxyprogesterone deacetylase: cyp17a1, 130212104.
- 17alpha-Hydroxyprogesterone => Androstenedione. 17alpha-Hydroxyprogesterone + [Reduced NADPH---hemoprotein reductase] + Oxygen <=> Androstenedione + Acetate + [Oxidized NADPH---hemoprotein reductase] + H2O (R08518, EC 1.14.14.32). Catalysed by steroid 17alpha-monooxygenase / 17alpha-hydroxyprogesterone deacetylase: cyp17a1, 130212104.
- Androstenedione => 5beta-Androstane-3,17-dione. 5beta-Androstane-3,17-dione + NADP+ <=> H+ + NADPH + Androstenedione (R01835, EC 1.3.1.3). Catalysed by 3-oxo-5-beta-steroid 4-dehydrogenase: 130195587, 130200820.
- Etiocholanolone => Etiocholan-3alpha-ol-17-one 3-glucuronide. Etiocholanolone + UDP-glucuronate <=> Etiocholan-3alpha-ol-17-one 3-glucuronide + UDP (R04352, EC 2.4.1.17). Catalysed by glucuronosyltransferase: 130196350, 130196587, 130192202, 130192204, 130192205, ugt5d1 (130188532), 130195045, 130206675, 130209098, 130197769, 130203687, ugt5g1 (130211763).
- Androstenedione => 11beta-Hydroxyandrost-4-ene-3,17-dione. 2 Reduced adrenal ferredoxin + Androstenedione + Oxygen + 2 H+ <=> 11beta-Hydroxyandrost-4-ene-3,17-dione + 2 Oxidized adrenal ferredoxin + H2O (R02725, EC 1.14.15.4). Catalysed by steroid 11beta-monooxygenase: 130213196.
- Androstenedione => 5alpha-Androstane-3,17-dione. 5alpha-Androstane-3,17-dione + NADP+ <=> Androstenedione + NADPH + H+ (R10242, EC 1.3.1.22). Catalysed by 3-oxo-5-alpha-steroid 4-dehydrogenase 1: srd5a1; 3-oxo-5-alpha-steroid 4-dehydrogenase 2: srd5a2a, srd5a2b; 3-oxo-5-alpha-steroid 4-dehydrogenase 3 / polyprenol reductase: srd5a3.
- Androsterone => Androsterone glucuronide. Androsterone + UDP-glucuronate <=> Androsterone glucuronide + UDP (R02478, EC 2.4.1.17). Catalysed by glucuronosyltransferase: 130196350, 130196587, 130192202, 130192204, 130192205, ugt5d1, 130195045, 130206675, 130209098, 130197769, 130203687, ugt5g1.
- 5alpha-Androstane-3,17-dione => Dihydrotestosterone. 5alpha-Androstane-3,17-dione + NADPH + H+ <=> Dihydrotestosterone + NADP+ (R13220, EC 1.1.1.64). Catalysed by testosterone 17beta-dehydrogenase (NADP+): hsd17b3.
- Cholesterol => Cholesterol sulfate. Cholesterol + 3'-Phosphoadenylyl sulfate <=> Cholesterol sulfate + Adenosine 3',5'-bisphosphate (R08977, EC 2.8.2.2). Catalysed by alcohol sulfotransferase: sult2st3.
- 20alpha-Hydroxycholesterol => 17alpha,20alpha-Dihydroxycholesterol. 20alpha-Hydroxycholesterol + [Reduced NADPH---hemoprotein reductase] + Oxygen <=> 17alpha,20alpha-Dihydroxycholesterol + [Oxidized NADPH---hemoprotein reductase] + H2O (R04853, EC 1.14.14.19). Catalysed by steroid 17alpha-monooxygenase / 17alpha-hydroxyprogesterone deacetylase: cyp17a1, 130212104.
- 17alpha,20alpha-Dihydroxycholesterol => 4-Methylpentanal + 17alpha-Hydroxypregnenolone. 17alpha,20alpha-Dihydroxycholesterol + 2 Oxygen + 4 H+ + 4 Reduced adrenal ferredoxin <=> 17alpha-Hydroxypregnenolone + 4-Methylpentanal + 3 H2O + 4 Oxidized adrenal ferredoxin (R04676, EC 1.14.15.6). Catalysed by cholesterol monooxygenase (side-chain-cleaving): 130195235.
- Progesterone => 5alpha-Pregnane-3,20-dione. 5alpha-Pregnane-3,20-dione + NADP+ <=> Progesterone + NADPH + H+ (R02208, EC 1.3.1.22). Catalysed by 3-oxo-5-alpha-steroid 4-dehydrogenase 1: srd5a1; 3-oxo-5-alpha-steroid 4-dehydrogenase 2: srd5a2a, srd5a2b; 3-oxo-5-alpha-steroid 4-dehydrogenase 3 / polyprenol reductase: srd5a3.
- Allopregnanolone => 5alpha-Pregnane-3alpha,17alpha-diol-20-one. Allopregnanolone + [Reduced NADPH---hemoprotein reductase] + Oxygen <=> 5alpha-Pregnane-3alpha,17alpha-diol-20-one + [Oxidized NADPH---hemoprotein reductase] + H2O (R13213, EC 1.14.14.19). Catalysed by steroid 17alpha-monooxygenase / 17alpha-hydroxyprogesterone deacetylase: cyp17a1, 130212104.
- 5alpha-Pregnane-3,20-dione => 5alpha-Pregnan-17alpha-ol-3,20-dione. 5alpha-Pregnane-3,20-dione + [Reduced NADPH---hemoprotein reductase] + Oxygen <=> 5alpha-Pregnan-17alpha-ol-3,20-dione + [Oxidized NADPH---hemoprotein reductase] + H2O (R13212, EC 1.14.14.19). Catalysed by steroid 17alpha-monooxygenase / 17alpha-hydroxyprogesterone deacetylase: cyp17a1, 130212104.
- Progesterone <=> 5beta-Pregnane-3,20-dione. 5beta-Pregnane-3,20-dione + Acceptor <=> Progesterone + Reduced acceptor (R02215, EC 1.3.99.6). Catalysed by 3-oxo-5-beta-steroid 4-dehydrogenase: 130195587, 130200820.
- Progesterone => 11beta-Hydroxyprogesterone. Progesterone + 2 Reduced ferredoxin + Oxygen + 2 H+ <=> 11beta-Hydroxyprogesterone + 2 Oxidized ferredoxin + H2O (R02218, EC 1.14.15.4). Catalysed by steroid 11beta-monooxygenase: 130213196.
- 11beta-Hydroxyprogesterone => Corticosterone. 11beta-Hydroxyprogesterone + [Reduced NADPH---hemoprotein reductase] + Oxygen <=> Corticosterone + [Oxidized NADPH---hemoprotein reductase] + H2O (R03849, EC 1.14.14.16). Catalysed by steroid 21-monooxygenase: cyp21a2.
- Corticosterone => 11-Dehydrocorticosterone. Corticosterone + NAD+ <=> 11-Dehydrocorticosterone + NADH + H+ (R03847, EC 1.1.1.-). Catalysed by corticosteroid 11-beta-dehydrogenase isozyme 2: hsd11b2.
- Corticosterone => 11-Dehydrocorticosterone. Corticosterone + NADP+ <=> 11-Dehydrocorticosterone + NADPH + H+ (R03848, EC 1.1.1.146). Catalysed by corticosteroid 11-beta-dehydrogenase isozyme 1: hsd11b1la.
- 11beta-Hydroxyprogesterone => 21-Deoxycortisol. 21-Deoxycortisol + [Oxidized NADPH---hemoprotein reductase] + H2O <=> 11beta-Hydroxyprogesterone + [Reduced NADPH---hemoprotein reductase] + Oxygen (R04852, EC 1.14.14.19). Catalysed by steroid 17alpha-monooxygenase / 17alpha-hydroxyprogesterone deacetylase: cyp17a1, 130212104.
- Progesterone => 5beta-Pregnane-3,20-dione. Progesterone + NADPH + H+ <=> 5beta-Pregnane-3,20-dione + NADP+ (R02219, EC 1.3.1.3). Catalysed by 3-oxo-5-beta-steroid 4-dehydrogenase: 130195587, 130200820.
- Dehydroepiandrosterone => Dehydroepiandrosterone sulfate. 3'-Phosphoadenylyl sulfate + Dehydroepiandrosterone <=> Adenosine 3',5'-bisphosphate + Dehydroepiandrosterone sulfate (R03405, EC 2.8.2.2). Catalysed by alcohol sulfotransferase: sult2st3.
- Androstenediol => Testosterone. Testosterone + H+ + NADH <=> Androstenediol + NAD+ (R02499, EC 1.1.1.145, 5.3.3.1). Catalysed by 3beta-hydroxy-Delta5-steroid dehydrogenase / steroid Delta-isomerase: hsd3b1.
- Testosterone => 5beta-Dihydrotestosterone. 5beta-Dihydrotestosterone + NADP+ <=> Testosterone + NADPH + H+ (R02498, EC 1.3.1.3). Catalysed by 3-oxo-5-beta-steroid 4-dehydrogenase: 130195587, 130200820.
- Testosterone => 19-Hydroxytestosterone. Testosterone + [Reduced NADPH---hemoprotein reductase] + Oxygen <=> 19-Hydroxytestosterone + [Oxidized NADPH---hemoprotein reductase] + H2O (R02501, EC 1.14.14.14). Catalysed by aromatase: 130194975.
- 19-Hydroxytestosterone => 19-Oxotestosterone. 19-Hydroxytestosterone + [Reduced NADPH---hemoprotein reductase] + Oxygen <=> 19-Oxotestosterone + [Oxidized NADPH---hemoprotein reductase] + 2 H2O (R04761, EC 1.14.14.14). Catalysed by aromatase: 130194975.
- 19-Oxotestosterone => Estradiol-17beta. 19-Oxotestosterone + Oxygen + [Reduced NADPH---hemoprotein reductase] <=> Estradiol-17beta + Formate + [Oxidized NADPH---hemoprotein reductase] + H2O (R03087, EC 1.14.14.14). Catalysed by aromatase: 130194975.
- Estradiol-17beta <=> Estrone. Estradiol-17beta + NAD+ <=> Estrone + NADH + H+ (R02352, EC 1.1.1.62). Catalysed by 17beta-estradiol 17-dehydrogenase: hsd17b1; 17beta-estradiol 17-dehydrogenase / very-long-chain 3-oxoacyl-CoA reductase: hsd20b2, 130192343, 130192345, hsd17b12a; 17beta-estradiol 17-dehydrogenase / 3alpha(17beta)-hydroxysteroid dehydrogenase (NAD+) / 3-oxoacyl-[acyl-carrier protein] reductase alpha subunit: hsd17b8; 17beta-estradiol 17-dehydrogenase / 3beta-hydroxysteroid 3-dehydrogenase: hsd17b7, 130198049.
- 2-Hydroxyestrone => 2-Methoxyestrone. 2-Hydroxyestrone + S-Adenosyl-L-methionine <=> 2-Methoxyestrone + S-Adenosyl-L-homocysteine (R04762, EC 2.1.1.6). Catalysed by catechol O-methyltransferase: comtb (130208366), 130210192, tomt (130211383).
- 2-Methoxyestrone => 2-Methoxyestrone 3-glucuronide. 2-Methoxyestrone + UDP-glucuronate <=> 2-Methoxyestrone 3-glucuronide + UDP (R04353, EC 2.4.1.17). Catalysed by glucuronosyltransferase: 130196350, 130196587, 130192202, 130192204, 130192205, ugt5d1, 130195045, 130206675, 130209098, 130197769, 130203687, ugt5g1.
- Estrone => 16alpha-Hydroxyestrone. Estrone + H+ + Oxygen + NADPH <=> 16alpha-Hydroxyestrone + NADP+ + H2O (R02356, EC 1.14.14.1). Catalysed by cytochrome P450 family 3 subfamily A: 130189610, 130189611, 130207472.
- Estrone => Estrone glucuronide. Estrone + UDP-glucuronate <=> Estrone glucuronide + UDP (R02358, EC 2.4.1.17). Catalysed by glucuronosyltransferase: 130196350, 130196587, 130192202, 130192204, 130192205, ugt5d1, 130195045, 130206675, 130209098, 130197769, 130203687, ugt5g1.
- Estradiol-17beta <=> Estrone. Estradiol-17beta + NADP+ <=> Estrone + NADPH + H+ (R02353, EC 1.1.1.62). Catalysed by 17beta-estradiol 17-dehydrogenase: hsd17b1; 17beta-estradiol 17-dehydrogenase / very-long-chain 3-oxoacyl-CoA reductase: hsd20b2, 130192343, 130192345, hsd17b12a; 17beta-estradiol 17-dehydrogenase / 3alpha(17beta)-hydroxysteroid dehydrogenase (NAD+) / 3-oxoacyl-[acyl-carrier protein] reductase alpha subunit: hsd17b8; 17beta-estradiol 17-dehydrogenase / 3beta-hydroxysteroid 3-dehydrogenase: hsd17b7, 130198049.
- 2-Hydroxyestradiol => 2-Methoxy-17beta-estradiol. 2-Hydroxyestradiol + S-Adenosyl-L-methionine <=> 2-Methoxy-17beta-estradiol + S-Adenosyl-L-homocysteine (R04764, EC 2.1.1.6). Catalysed by catechol O-methyltransferase: comtb, 130210192, tomt.
- 2-Methoxy-17beta-estradiol => 2-Methoxy-estradiol-17beta 3-glucuronide. 2-Methoxy-17beta-estradiol + UDP-glucuronate <=> 2-Methoxy-estradiol-17beta 3-glucuronide + UDP (R04354, EC 2.4.1.17). Catalysed by glucuronosyltransferase: 130196350, 130196587, 130192202, 130192204, 130192205, ugt5d1, 130195045, 130206675, 130209098, 130197769, 130203687, ugt5g1.
- Estriol <=> 16alpha-Hydroxyestrone. Estriol + NAD+ <=> 16alpha-Hydroxyestrone + NADH + H+ (R04681, EC 1.1.1.62). Catalysed by 17beta-estradiol 17-dehydrogenase: hsd17b1; 17beta-estradiol 17-dehydrogenase / very-long-chain 3-oxoacyl-CoA reductase: hsd20b2, 130192343, 130192345, hsd17b12a; 17beta-estradiol 17-dehydrogenase / 3alpha(17beta)-hydroxysteroid dehydrogenase (NAD+) / 3-oxoacyl-[acyl-carrier protein] reductase alpha subunit: hsd17b8; 17beta-estradiol 17-dehydrogenase / 3beta-hydroxysteroid 3-dehydrogenase: hsd17b7, 130198049.
- Estriol <=> 16alpha-Hydroxyestrone. Estriol + NADP+ <=> 16alpha-Hydroxyestrone + NADPH + H+ (R04682, EC 1.1.1.62). Catalysed by 17beta-estradiol 17-dehydrogenase: hsd17b1; 17beta-estradiol 17-dehydrogenase / very-long-chain 3-oxoacyl-CoA reductase: hsd20b2, 130192343, 130192345, hsd17b12a; 17beta-estradiol 17-dehydrogenase / 3alpha(17beta)-hydroxysteroid dehydrogenase (NAD+) / 3-oxoacyl-[acyl-carrier protein] reductase alpha subunit: hsd17b8; 17beta-estradiol 17-dehydrogenase / 3beta-hydroxysteroid 3-dehydrogenase: hsd17b7, 130198049.
- Estriol => 16-Glucuronide-estriol. UDP-glucuronate + Estriol <=> UDP + 16-Glucuronide-estriol (R04683, EC 2.4.1.17). Catalysed by glucuronosyltransferase: 130196350, 130196587, 130192202, 130192204, 130192205, ugt5d1, 130195045, 130206675, 130209098, 130197769, 130203687, ugt5g1.
- Estradiol-17beta => Estradiol-17beta 3-glucuronide. Estradiol-17beta + UDP-glucuronate <=> Estradiol-17beta 3-glucuronide + UDP (R03091, EC 2.4.1.17). Catalysed by glucuronosyltransferase: 130196350, 130196587, 130192202, 130192204, 130192205, ugt5d1, 130195045, 130206675, 130209098, 130197769, 130203687, ugt5g1.
- Testosterone => Testosterone glucuronide. Testosterone + UDP-glucuronate <=> Testosterone glucuronide + UDP (R02502, EC 2.4.1.17). Catalysed by glucuronosyltransferase: 130196350, 130196587, 130192202, 130192204, 130192205, ugt5d1, 130195045, 130206675, 130209098, 130197769, 130203687, ugt5g1.
- Dehydroepiandrosterone <=> 16alpha-Hydroxydehydroepiandrosterone. Dehydroepiandrosterone + H+ + Oxygen + NADPH <=> 16alpha-Hydroxydehydroepiandrosterone + NADP+ + H2O (R03408, EC 1.14.14.1). Catalysed by cytochrome P450 family 3 subfamily A: 130189610, 130189611, 130207472.
- 16alpha-Hydroxydehydroepiandrosterone => 16alpha-Hydroxyandrost-4-ene-3,17-dione. 16alpha-Hydroxyandrost-4-ene-3,17-dione + H+ + NADH <=> 16alpha-Hydroxydehydroepiandrosterone + NAD+ (R04678, EC 1.1.1.145, 5.3.3.1). Catalysed by 3beta-hydroxy-Delta5-steroid dehydrogenase / steroid Delta-isomerase: hsd3b1.
- Dehydroepiandrosterone => 7alpha-Hydroxydehydroepiandrosterone. Dehydroepiandrosterone + Oxygen + [Reduced NADPH---hemoprotein reductase] <=> 7alpha-Hydroxydehydroepiandrosterone + [Oxidized NADPH---hemoprotein reductase] + H2O (R08961, EC 1.14.14.23). Catalysed by cholesterol 7alpha-monooxygenase: cyp7a1 (130197861).
- Aldosterone => 11beta,21-Dihydroxy-3,20-oxo-5beta-pregnan-18-al. 11beta,21-Dihydroxy-3,20-oxo-5beta-pregnan-18-al + NADP+ <=> Aldosterone + NADPH + H+ (R03713, EC 1.3.1.3). Catalysed by 3-oxo-5-beta-steroid 4-dehydrogenase: 130195587, 130200820.
- Cortisone => 17alpha,21-Dihydroxy-5beta-pregnane-3,11,20-trione. 17alpha,21-Dihydroxy-5beta-pregnane-3,11,20-trione + NADP+ <=> Cortisone + NADPH + H+ (R02893, EC 1.3.1.3). Catalysed by 3-oxo-5-beta-steroid 4-dehydrogenase: 130195587, 130200820.
- Tetrahydrocorticosterone => 3alpha,21-Dihydroxy-5beta-pregnane-11,20-dione. Tetrahydrocorticosterone + NADP+ <=> 3alpha,21-Dihydroxy-5beta-pregnane-11,20-dione + NADPH + H+ (R04840, EC 1.1.1.146). Catalysed by corticosteroid 11-beta-dehydrogenase isozyme 1: hsd11b1la.

## Other genes on the map
- dhrs11a (130191954): dehydrogenase/reductase SDR family member 11a [K22970; EC 1.1.1.62, 1.1.1.270]

## Compounds on the reference map, across all species
Cholesterol; Androstenedione; Progesterone; Estrone; Androsterone; Testosterone; 5alpha-Androstane-3,17-dione; Cortisol; Cortisone; Estradiol-17beta; 18-Hydroxycorticosterone; 17alpha-Hydroxyprogesterone; Dehydroepiandrosterone; Aldosterone; Pregnenolone; Corticosterone; 4-Methylpentanal; Estradiol-17alpha; Estrone 3-sulfate; 11-Deoxycorticosterone; 5alpha-Pregnane-3,20-dione; 11alpha-Hydroxyprogesterone; 5beta-Androstane-3,17-dione; Androstan-3alpha,17beta-diol; Dihydrotestosterone; 6beta-Hydroxy-17beta-estradiol; 20alpha-Hydroxy-4-pregnen-3-one; Androstenediol; Etiocholanolone; 17alpha,20alpha-Dihydroxypregn-4-en-3-one; Dehydroepiandrosterone sulfate; Testololactone; 17alpha-Hydroxypregnenolone; 16alpha-Hydroxydehydroepiandrosterone; 16alpha-Hydroxyandrost-4-ene-3,17-dione; Estriol; 11beta-Hydroxyandrost-4-ene-3,17-dione; Adrenosterone; 19-Hydroxyandrost-4-ene-3,17-dione; 7alpha-Hydroxytestosterone; 5beta-Dihydrotestosterone; 19-Hydroxytestosterone; 19-Oxotestosterone; 7alpha-Hydroxyandrost-4-ene-3,17-dione; 19-Oxoandrost-4-ene-3,17-dione; 2-Hydroxyestrone; 2-Methoxyestrone; 16alpha-Hydroxyestrone; 2-Hydroxyestradiol; 2-Methoxy-17beta-estradiol; 17alpha,21-Dihydroxy-5beta-pregnane-3,11,20-trione; Tetrahydrocortisone; Dihydrocortisol; Urocortisol; 11beta,21-Dihydroxy-3,20-oxo-5beta-pregnan-18-al; 3alpha,11beta,21-Trihydroxy-20-oxo-5beta-pregnan-18-al; 11beta,21-Dihydroxy-5beta-pregnane-3,20-dione; Tetrahydrocorticosterone; 21-Hydroxy-5beta-pregnane-3,11,20-trione; 3alpha,21-Dihydroxy-5beta-pregnane-11,20-dione; 5beta-Pregnane-3,20-dione; Pregnanolone; Cortolone; Cortol; 3alpha,20alpha,21-Trihydroxy-5beta-pregnan-11-one; Pregnanediol; 21-Hydroxypregnenolone; 17alpha,21-Dihydroxypregnenolone; 11-Deoxycortisol; 11beta,17alpha,21-Trihydroxypregnenolone; 11-Dehydrocorticosterone; 21-Deoxycortisol; 11beta-Hydroxyprogesterone; 17alpha,20alpha-Dihydroxycholesterol; 20alpha-Hydroxycholesterol; 20alpha,22beta-Dihydroxycholesterol; 22(R)-Hydroxycholesterol; Estradiol-17beta 3-glucuronide; 16-Glucuronide-estriol; Estradiol-17beta 3-sulfate; 2-Methoxyestrone 3-sulfate; 2-Methoxyestradiol-17beta 3-sulfate; 2-Methoxy-estradiol-17beta 3-glucuronide; 2-Methoxyestrone 3-glucuronide; Estrone glucuronide; Testosterone glucuronide; Androsterone glucuronide; Etiocholan-3alpha-ol-17-one 3-glucuronide; Allopregnanolone; Allotetrahydrodeoxycorticosterone; 7alpha-Hydroxypregnenolone; Aldosterone hemiacetal; 5alpha-Dihydrodeoxycorticosterone; 5alpha-Pregnan-20alpha-ol-3-one; 5alpha-Pregnane-3alpha,20alpha-diol; Cholesterol sulfate; 3beta-Hydroxypregn-5-en-20-one sulfate; 7alpha-Hydroxydehydroepiandrosterone; 11beta,17beta-Dihydroxy-4-androsten-3-one; 5alpha-Pregnan-17alpha-ol-3,20-dione; 5alpha-Pregnane-3alpha,17alpha-diol-20-one

This pathway is Steroid hormone biosynthesis - Pseudoliparis swirei (Mariana hadal snailfish).
KEGG pathway pswi00140
Class: Metabolism > Lipid metabolism

Steroid hormones derived from cholesterol are a class of biologically active compounds in vertebrates. The cholesterol side-chain cleavage enzyme CYP11A1 catalyzes conversion of cholesterol, a C27 compound, to the first C21 steroid, pregnenolone, which is converted by a bifunctional enzyme complex to the gestagen hormone, progesterone. Pregnenolone and progesterone are the starting materials for the three groups of steroids: C21 steroids of glucocorticoids and mineralocorticoids, C19 steroids of androgens, and C18 steroids of estrogens. (i) Progesterone is converted by hydroxylations at carbons 21 and 11 to corticosterone, which is further modified by hydroxylation and oxydoreduction at carbon 18 to yield aldosterone, a mineralcorticoid. Cortisol, the main glucocorticoid, is formed from 17alpha-hydroxyprogesterone with 11-deoxycortisol as an intermediate. (ii) Male hormone testosterone is formed from pregnenolone by two pathways, delta5 pathway via dehydroepiandrosterone and delta4 pathway via androstenedione. The enzyme CYP17A1 is responsible for the 17,20 lyase and 17alpha-hydroxylase activities in respective pathways. (iii) Female hormones estrone and estradiol are formed from testosterone and 4-androstene-3,17-dione by oxidative removal of the C19 methyl group and subsequent aromatization of ring A. In addition to these three groups, recent studies show that there is another group, termed neurosteroids, synthesized in the brain rather than the peripheral endocrine gland.

## Modules complete in this genome
- Steroid hormone biosynthesis, cholesterol => pregnenolone => progesterone (M00107)
- C21-Steroid hormone biosynthesis, progesterone => cortisol/cortisone (M00109)
- C19/C18-Steroid hormone biosynthesis, pregnenolone => androstenedione => estrone (M00110)
- C19-Steroid hormone biosynthesis, pregnenolone => testosterone => dihydrotestosterone (M00976)

## Related pathways
- Steroid biosynthesis
